MapMan bin: Protein translocation > peroxisome > importomer translocation system > cargo-receptor docking complex > component Pex14
Species: Avicennia marina
Database: MapMan bin assignment (PLAZA 5.0)
Identifier: 23.4.1.2.2
Parent bin: Protein translocation > peroxisome > importomer translocation system > cargo-receptor docking complex

Genes assigned to this bin (1):
- MSTRG.11449
